Protoheme biosynthesis in Arthrobacter psychrochitiniphilus

Class: Porphyrin-containing compound metabolism. Proteins placed by automatic annotation (unreviewed entries).

Member: coproporphyrinogen III oxidase (coproporphyrin-forming) (EC 1.3.3.15). Genes: hemG (CVS29_14320, A0A2V3DNJ7)
  coproporphyrinogen III + 3 O2 = coproporphyrin III + 3 H2O2 [RHEA:43436]
Member: coproporphyrin ferrochelatase (EC 4.99.1.9). Genes: cpfC (CVS29_14330, A0A2V3DNG8)
  Fe-coproporphyrin III + 2 H(+) = coproporphyrin III + Fe(2+) [RHEA:49572]
